PpGpp biosynthesis in Cellulomonas hominis

Class: Purine metabolism. Proteins placed by automatic annotation (unreviewed entries).

Sub-pathway: ppGpp from GTP
Step 1 of 2: GTP diphosphokinase (EC 2.7.6.5). Genes: relA (CHO01_01160, A0A511F6V6)
  GTP + ATP = guanosine 3'-diphosphate 5'-triphosphate + AMP [RHEA:22088]
